Organism: Jatropha curcas. Proteins placed by automatic annotation (unreviewed entries).

Sub-pathway: allantoate from (S)-allantoin
Step 1 of 1: allantoinase (EC 3.5.2.5). Genes: JCGZ_21425 (A0A067JN55)
  (S)-allantoin + H2O = allantoate + H(+) [RHEA:17029]

Pathway: (S)-allantoin degradation (nitrogen metabolism) in Jatropha curcas.
